Entner-Doudoroff pathway in Alteromonas marina

Class: Carbohydrate metabolism. Proteins placed by automatic annotation (unreviewed entries).

Member: phosphogluconate dehydratase (EC 4.2.1.12). Genes: edd (RJ41_02295, A0A0B3Y5W8)
  6-phospho-D-gluconate = 2-dehydro-3-deoxy-6-phospho-D-gluconate + H2O [RHEA:17277]
